Cholesterol biosynthesis in Drosophila virilis

Class: Steroid biosynthesis. Proteins placed by automatic annotation (unreviewed entries).

Member: diphosphomevalonate decarboxylase (EC 4.1.1.33). Genes: Dvir\GJ19966 (Dvir_GJ19966, B4LMG1)
  (R)-5-diphosphomevalonate + ATP = isopentenyl diphosphate + ADP + CO2 + phosphate [RHEA:23732]
